Organism: Aegilops tauschii
Source: MapMan bin assignment (PLAZA 5.0)

Genes assigned to this bin (5):
AET0Gv20134200, AET2Gv20316900, AET2Gv20322600, AET6Gv20813400, AET7Gv20442200

MapMan bin: Vesicle trafficking > ER export trafficking > protein cargo receptor activities > P24 GPI-anchor protein cargo receptor complex > component p24-delta
Identifier: 22.1.2.1.2
Parent bin: Vesicle trafficking > ER export trafficking > protein cargo receptor activities > P24 GPI-anchor protein cargo receptor complex
